Urea degradation in Crenobacter caeni

Class: Nitrogen metabolism. Proteins placed by automatic annotation (unreviewed entries).

Sub-pathway: CO(2) and NH(3) from urea (urease route)
Step 1 of 1: urease (EC 3.5.1.5). Genes: ureB (GZH52_03185, A0A6B2KNI9), ureA (GZH52_03190, A0A6B2KNU3), ureC (GZH52_03180, A0A6B2KNZ5)
  urea + 2 H2O + H(+) = hydrogencarbonate + 2 NH4(+) [RHEA:20557]
